# Fatty acid biosynthesis - Candidatus Amoebophilus asiaticus
KEGG pathway aas00061
Organism: Candidatus Amoebophilus asiaticus (Prokaryotes > Bacteria > Bacteroidota > Amoebophilus)
Genes are placed on KEGG's reference pathway by orthology. The organism may not use every step.
Class: Metabolism > Lipid metabolism

Fatty acid biosynthesis, elongation (module M00083, complete in this genome):
1. Acetyl-[acyl-carrier protein] + Malonyl-[acyl-carrier protein] => Acetoacetyl-[acp]. Acetyl-[acyl-carrier protein] + Malonyl-[acyl-carrier protein] <=> Acetoacetyl-[acp] + CO2 + Acyl-carrier protein (R04355, EC 2.3.1.179). Catalysed by 3-oxoacyl-[acyl-carrier-protein] synthase II: Aasi_1207.
2. Acetoacetyl-[acp] <=> (3R)-3-Hydroxybutanoyl-[acyl-carrier protein]. (3R)-3-Hydroxybutanoyl-[acyl-carrier protein] + NADP+ <=> Acetoacetyl-[acp] + NADPH + H+ (R04533, EC 1.1.1.100). Catalysed by 3-oxoacyl-[acyl-carrier protein] reductase: Aasi_0105.
3. (3R)-3-Hydroxybutanoyl-[acyl-carrier protein] <=> But-2-enoyl-[acyl-carrier protein]. (3R)-3-Hydroxybutanoyl-[acyl-carrier protein] <=> But-2-enoyl-[acyl-carrier protein] + H2O (R04428, EC 4.2.1.59). Catalysed by UDP-3-O-[3-hydroxymyristoyl] N-acetylglucosamine deacetylase / 3-hydroxyacyl-[acyl-carrier-protein] dehydratase: Aasi_0289.
4. But-2-enoyl-[acyl-carrier protein] <=> Butyryl-[acp]. Butyryl-[acp] + NAD+ <=> But-2-enoyl-[acyl-carrier protein] + NADH + H+ (R04429, EC 1.3.1.9). Catalysed by enoyl-[acyl-carrier protein] reductase I: Aasi_0058. Alternatively: Butyryl-[acp] + NADP+ <=> But-2-enoyl-[acyl-carrier protein] + NADPH + H+ (R04430, EC 1.3.1.10). Catalysed by enoyl-[acyl-carrier protein] reductase I: Aasi_0058.
5. Butyryl-[acp] + Malonyl-[acyl-carrier protein] => 3-Oxohexanoyl-[acp]. Butyryl-[acp] + Malonyl-[acyl-carrier protein] <=> 3-Oxohexanoyl-[acp] + CO2 + Acyl-carrier protein (R04952, EC 2.3.1.179). Catalysed by 3-oxoacyl-[acyl-carrier-protein] synthase II: Aasi_1207.
6. 3-Oxohexanoyl-[acp] <=> (3R)-3-Hydroxyhexanoyl-[acyl-carrier protein]. (3R)-3-Hydroxyhexanoyl-[acyl-carrier protein] + NADP+ <=> 3-Oxohexanoyl-[acp] + NADPH + H+ (R04953, EC 1.1.1.100). Catalysed by 3-oxoacyl-[acyl-carrier protein] reductase: Aasi_0105.
7. (3R)-3-Hydroxyhexanoyl-[acyl-carrier protein] <=> trans-Hex-2-enoyl-[acp]. (3R)-3-Hydroxyhexanoyl-[acyl-carrier protein] <=> trans-Hex-2-enoyl-[acp] + H2O (R04954, EC 4.2.1.59). Catalysed by UDP-3-O-[3-hydroxymyristoyl] N-acetylglucosamine deacetylase / 3-hydroxyacyl-[acyl-carrier-protein] dehydratase: Aasi_0289.
8. trans-Hex-2-enoyl-[acp] <=> Hexanoyl-[acp]. Hexanoyl-[acp] + NAD+ <=> trans-Hex-2-enoyl-[acp] + NADH + H+ (R04955, EC 1.3.1.9). Catalysed by enoyl-[acyl-carrier protein] reductase I: Aasi_0058. Alternatively: Hexanoyl-[acp] + NADP+ <=> trans-Hex-2-enoyl-[acp] + NADPH + H+ (R04956, EC 1.3.1.10). Catalysed by enoyl-[acyl-carrier protein] reductase I: Aasi_0058.
9. Hexanoyl-[acp] + Malonyl-[acyl-carrier protein] => 3-Oxooctanoyl-[acp]. Hexanoyl-[acp] + Malonyl-[acyl-carrier protein] <=> 3-Oxooctanoyl-[acp] + CO2 + Acyl-carrier protein (R04957, EC 2.3.1.179). Catalysed by 3-oxoacyl-[acyl-carrier-protein] synthase II: Aasi_1207.
10. 3-Oxooctanoyl-[acp] <=> (3R)-3-Hydroxyoctanoyl-[acyl-carrier protein]. (3R)-3-Hydroxyoctanoyl-[acyl-carrier protein] + NADP+ <=> 3-Oxooctanoyl-[acp] + NADPH + H+ (R04536, EC 1.1.1.100). Catalysed by 3-oxoacyl-[acyl-carrier protein] reductase: Aasi_0105.
11. (3R)-3-Hydroxyoctanoyl-[acyl-carrier protein] <=> trans-Oct-2-enoyl-[acp]. (3R)-3-Hydroxyoctanoyl-[acyl-carrier protein] <=> trans-Oct-2-enoyl-[acp] + H2O (R04537, EC 4.2.1.59). Catalysed by UDP-3-O-[3-hydroxymyristoyl] N-acetylglucosamine deacetylase / 3-hydroxyacyl-[acyl-carrier-protein] dehydratase: Aasi_0289.
12. trans-Oct-2-enoyl-[acp] <=> Octanoyl-[acp]. Octanoyl-[acp] + NAD+ <=> trans-Oct-2-enoyl-[acp] + NADH + H+ (R04958, EC 1.3.1.9). Catalysed by enoyl-[acyl-carrier protein] reductase I: Aasi_0058. Alternatively: Octanoyl-[acp] + NADP+ <=> trans-Oct-2-enoyl-[acp] + NADPH + H+ (R04959, EC 1.3.1.10). Catalysed by enoyl-[acyl-carrier protein] reductase I: Aasi_0058.
13. Octanoyl-[acp] + Malonyl-[acyl-carrier protein] => 3-Oxodecanoyl-[acp]. Octanoyl-[acp] + Malonyl-[acyl-carrier protein] <=> 3-Oxodecanoyl-[acp] + CO2 + Acyl-carrier protein (R04960, EC 2.3.1.179). Catalysed by 3-oxoacyl-[acyl-carrier-protein] synthase II: Aasi_1207.
14. 3-Oxodecanoyl-[acp] <=> (3R)-3-Hydroxydecanoyl-[acyl-carrier protein]. (3R)-3-Hydroxydecanoyl-[acyl-carrier protein] + NADP+ <=> 3-Oxodecanoyl-[acp] + NADPH (R04534, EC 1.1.1.100). Catalysed by 3-oxoacyl-[acyl-carrier protein] reductase: Aasi_0105.
15. (3R)-3-Hydroxydecanoyl-[acyl-carrier protein] <=> trans-Dec-2-enoyl-[acp]. (3R)-3-Hydroxydecanoyl-[acyl-carrier protein] <=> trans-Dec-2-enoyl-[acp] + H2O (R04535, EC 4.2.1.59). Catalysed by UDP-3-O-[3-hydroxymyristoyl] N-acetylglucosamine deacetylase / 3-hydroxyacyl-[acyl-carrier-protein] dehydratase: Aasi_0289.
16. trans-Dec-2-enoyl-[acp] <=> Decanoyl-[acp]. Decanoyl-[acp] + NAD+ <=> trans-Dec-2-enoyl-[acp] + NADH + H+ (R04961, EC 1.3.1.9). Catalysed by enoyl-[acyl-carrier protein] reductase I: Aasi_0058. Alternatively: Decanoyl-[acp] + NADP+ <=> trans-Dec-2-enoyl-[acp] + NADPH + H+ (R04962, EC 1.3.1.10). Catalysed by enoyl-[acyl-carrier protein] reductase I: Aasi_0058.
17. Decanoyl-[acp] + Malonyl-[acyl-carrier protein] => 3-Oxododecanoyl-[acp]. Decanoyl-[acp] + Malonyl-[acyl-carrier protein] <=> 3-Oxododecanoyl-[acp] + CO2 + Acyl-carrier protein (R04963, EC 2.3.1.179). Catalysed by 3-oxoacyl-[acyl-carrier-protein] synthase II: Aasi_1207.
18. 3-Oxododecanoyl-[acp] <=> (3R)-3-Hydroxydodecanoyl-[acyl-carrier protein]. (3R)-3-Hydroxydodecanoyl-[acyl-carrier protein] + NADP+ <=> 3-Oxododecanoyl-[acp] + NADPH + H+ (R04964, EC 1.1.1.100). Catalysed by 3-oxoacyl-[acyl-carrier protein] reductase: Aasi_0105.
19. (3R)-3-Hydroxydodecanoyl-[acyl-carrier protein] <=> trans-Dodec-2-enoyl-[acp]. (3R)-3-Hydroxydodecanoyl-[acyl-carrier protein] <=> trans-Dodec-2-enoyl-[acp] + H2O (R04965, EC 4.2.1.59). Catalysed by UDP-3-O-[3-hydroxymyristoyl] N-acetylglucosamine deacetylase / 3-hydroxyacyl-[acyl-carrier-protein] dehydratase: Aasi_0289.
20. trans-Dodec-2-enoyl-[acp] <=> Dodecanoyl-[acyl-carrier protein]. Dodecanoyl-[acyl-carrier protein] + NAD+ <=> trans-Dodec-2-enoyl-[acp] + NADH + H+ (R04724, EC 1.3.1.9). Catalysed by enoyl-[acyl-carrier protein] reductase I: Aasi_0058. Alternatively: Dodecanoyl-[acyl-carrier protein] + NADP+ <=> trans-Dodec-2-enoyl-[acp] + NADPH + H+ (R04725, EC 1.3.1.10). Catalysed by enoyl-[acyl-carrier protein] reductase I: Aasi_0058.
21. Dodecanoyl-[acyl-carrier protein] + Malonyl-[acyl-carrier protein] => 3-Oxotetradecanoyl-[acp]. Dodecanoyl-[acyl-carrier protein] + Malonyl-[acyl-carrier protein] <=> 3-Oxotetradecanoyl-[acp] + CO2 + Acyl-carrier protein (R04726, EC 2.3.1.179). Catalysed by 3-oxoacyl-[acyl-carrier-protein] synthase II: Aasi_1207.
22. 3-Oxotetradecanoyl-[acp] <=> (3R)-3-Hydroxytetradecanoyl-[acyl-carrier protein]. (3R)-3-Hydroxytetradecanoyl-[acyl-carrier protein] + NADP+ <=> 3-Oxotetradecanoyl-[acp] + NADPH + H+ (R04566, EC 1.1.1.100). Catalysed by 3-oxoacyl-[acyl-carrier protein] reductase: Aasi_0105.
23. (3R)-3-Hydroxytetradecanoyl-[acyl-carrier protein] <=> trans-Tetradec-2-enoyl-[acp]. (3R)-3-Hydroxytetradecanoyl-[acyl-carrier protein] <=> trans-Tetradec-2-enoyl-[acp] + H2O (R04568, EC 4.2.1.59). Catalysed by UDP-3-O-[3-hydroxymyristoyl] N-acetylglucosamine deacetylase / 3-hydroxyacyl-[acyl-carrier-protein] dehydratase: Aasi_0289.
24. trans-Tetradec-2-enoyl-[acp] <=> Tetradecanoyl-[acp]. Tetradecanoyl-[acp] + NAD+ <=> trans-Tetradec-2-enoyl-[acp] + NADH + H+ (R04966, EC 1.3.1.9). Catalysed by enoyl-[acyl-carrier protein] reductase I: Aasi_0058. Alternatively: Tetradecanoyl-[acp] + NADP+ <=> trans-Tetradec-2-enoyl-[acp] + NADPH + H+ (R04967, EC 1.3.1.10). Catalysed by enoyl-[acyl-carrier protein] reductase I: Aasi_0058.
25. Tetradecanoyl-[acp] + Malonyl-[acyl-carrier protein] => 3-Oxohexadecanoyl-[acp]. Tetradecanoyl-[acp] + Malonyl-[acyl-carrier protein] <=> 3-Oxohexadecanoyl-[acp] + CO2 + Acyl-carrier protein (R04968, EC 2.3.1.179). Catalysed by 3-oxoacyl-[acyl-carrier-protein] synthase II: Aasi_1207.
26. 3-Oxohexadecanoyl-[acp] <=> (3R)-3-Hydroxypalmitoyl-[acyl-carrier protein]. (3R)-3-Hydroxypalmitoyl-[acyl-carrier protein] + NADP+ <=> 3-Oxohexadecanoyl-[acp] + NADPH + H+ (R04543, EC 1.1.1.100). Catalysed by 3-oxoacyl-[acyl-carrier protein] reductase: Aasi_0105.
27. (3R)-3-Hydroxypalmitoyl-[acyl-carrier protein] <=> trans-Hexadec-2-enoyl-[acp]. (3R)-3-Hydroxypalmitoyl-[acyl-carrier protein] <=> trans-Hexadec-2-enoyl-[acp] + H2O (R04544, EC 4.2.1.59). Catalysed by UDP-3-O-[3-hydroxymyristoyl] N-acetylglucosamine deacetylase / 3-hydroxyacyl-[acyl-carrier-protein] dehydratase: Aasi_0289.
28. trans-Hexadec-2-enoyl-[acp] <=> Hexadecanoyl-[acp]. Hexadecanoyl-[acp] + NAD+ <=> trans-Hexadec-2-enoyl-[acp] + NADH + H+ (R04969, EC 1.3.1.9). Catalysed by enoyl-[acyl-carrier protein] reductase I: Aasi_0058. Alternatively: Hexadecanoyl-[acp] + NADP+ <=> trans-Hexadec-2-enoyl-[acp] + NADPH + H+ (R04970, EC 1.3.1.10). Catalysed by enoyl-[acyl-carrier protein] reductase I: Aasi_0058.

Fatty acid biosynthesis, initiation (module M00082, complete in this genome):
1. Acetyl-CoA <=> Malonyl-CoA. ATP + Acetyl-CoA + HCO3- <=> ADP + Orthophosphate + Malonyl-CoA (R00742, EC 6.4.1.2). Catalysed by acetyl-CoA carboxylase, biotin carboxylase subunit: Aasi_0716; acetyl-CoA carboxylase carboxyl transferase subunit alpha: Aasi_0321; acetyl-CoA carboxylase carboxyl transferase subunit beta: Aasi_1431; acetyl-CoA carboxylase biotin carboxyl carrier protein: Aasi_0715.
2. Malonyl-CoA => Malonyl-[acyl-carrier protein]. Malonyl-CoA + Acyl-carrier protein <=> CoA + Malonyl-[acyl-carrier protein] (R01626, EC 2.3.1.39). Catalysed by [acyl-carrier-protein] S-malonyltransferase: Aasi_0199.
3. From the substrate of step 1: Acetyl-CoA => Acetyl-[acyl-carrier protein]. Reaction R01624. No gene is listed for this step.
4. Acetyl-[acyl-carrier protein] + Malonyl-[acyl-carrier protein] => Acetoacetyl-[acp]. Reaction R04355 (Aasi_1207), as in step 1 of module M00083.
  Alternative to steps 3-4: Acetyl-CoA + Malonyl-[acyl-carrier protein] => Acetoacetyl-[acp]. Acetyl-CoA + Malonyl-[acyl-carrier protein] <=> Acetoacetyl-[acp] + CoA + CO2 (R10707, EC 2.3.1.180). Catalysed by 3-oxoacyl-[acyl-carrier-protein] synthase III: Aasi_0115, Aasi_0713.

Further reactions:
  Hexadecanoic acid => Palmitoyl-CoA. ATP + Hexadecanoic acid + CoA <=> AMP + Palmitoyl-CoA + Diphosphate (R01280, EC 6.2.1.3). Catalysed by long-chain-fatty-acid---CoA ligase: Aasi_0799.
  Acyl-[acyl-carrier protein] + Malonyl-[acyl-carrier protein] => 3-Oxoacyl-[acyl-carrier protein]. Acyl-[acyl-carrier protein] + Malonyl-[acyl-carrier protein] <=> 3-Oxoacyl-[acyl-carrier protein] + CO2 + Acyl-carrier protein (R02768, EC 2.3.1.179). Catalysed by 3-oxoacyl-[acyl-carrier-protein] synthase II: Aasi_1207.
  3-Oxoacyl-[acyl-carrier protein] <=> (3R)-3-Hydroxyacyl-[acyl-carrier protein]. (3R)-3-Hydroxyacyl-[acyl-carrier protein] + NADP+ <=> 3-Oxoacyl-[acyl-carrier protein] + NADPH + H+ (R02767, EC 1.1.1.100). Catalysed by 3-oxoacyl-[acyl-carrier protein] reductase: Aasi_0105.
  (3R)-3-Hydroxyacyl-[acyl-carrier protein] <=> trans-2,3-Dehydroacyl-[acyl-carrier protein]. (3R)-3-Hydroxyacyl-[acyl-carrier protein] <=> trans-2,3-Dehydroacyl-[acyl-carrier protein] + H2O (R10208, EC 4.2.1.59). Catalysed by UDP-3-O-[3-hydroxymyristoyl] N-acetylglucosamine deacetylase / 3-hydroxyacyl-[acyl-carrier-protein] dehydratase: Aasi_0289.
  trans-2,3-Dehydroacyl-[acyl-carrier protein] <=> Acyl-[acyl-carrier protein]. Acyl-[acyl-carrier protein] + NAD+ <=> trans-2,3-Dehydroacyl-[acyl-carrier protein] + NADH + H+ (R01403, EC 1.3.1.9). Catalysed by enoyl-[acyl-carrier protein] reductase I: Aasi_0058.
  trans-2,3-Dehydroacyl-[acyl-carrier protein] <=> Acyl-[acyl-carrier protein]. Acyl-[acyl-carrier protein] + NADP+ <=> trans-2,3-Dehydroacyl-[acyl-carrier protein] + NADPH + H+ (R01404, EC 1.3.1.10). Catalysed by enoyl-[acyl-carrier protein] reductase I: Aasi_0058.
  Hexadecanoyl-[acp] + Malonyl-[acyl-carrier protein] => 3-Oxostearoyl-[acp]. Hexadecanoyl-[acp] + Malonyl-[acyl-carrier protein] <=> 3-Oxostearoyl-[acp] + Acyl-carrier protein + CO2 (R07762, EC 2.3.1.179). Catalysed by 3-oxoacyl-[acyl-carrier-protein] synthase II: Aasi_1207.
  3-Oxostearoyl-[acp] <=> (3R)-3-Hydroxyoctadecanoyl-[acyl-carrier protein]. 3-Oxostearoyl-[acp] + NADPH + H+ <=> (3R)-3-Hydroxyoctadecanoyl-[acyl-carrier protein] + NADP+ (R07763, EC 1.1.1.100). Catalysed by 3-oxoacyl-[acyl-carrier protein] reductase: Aasi_0105.
  (2E)-Octadecenoyl-[acp] <=> Octadecanoyl-[acyl-carrier protein]. (2E)-Octadecenoyl-[acp] + NADH + H+ <=> Octadecanoyl-[acyl-carrier protein] + NAD+ (R07765, EC 1.3.1.9). Catalysed by enoyl-[acyl-carrier protein] reductase I: Aasi_0058.
  Long-chain fatty acid => Long-chain acyl-CoA. ATP + Long-chain fatty acid + CoA <=> AMP + Diphosphate + Long-chain acyl-CoA (R00390, EC 6.2.1.3). Catalysed by long-chain-fatty-acid---CoA ligase: Aasi_0799.

Other genes on the map:
  Aasi_1208: hypothetical protein [K02078]

Modules complete in this genome:
  beta-Oxidation, acyl-CoA synthesis (M00086)
  Fatty acid biosynthesis, initiation (M00082)
  Fatty acid biosynthesis, elongation (M00083)
